Tryptophan metabolism in Clostridium papyrosolvens DSM 2782
Subsystem of AGORA2 Clostridium papyrosolvens DSM 2782, a genome-scale metabolic model of Clostridium papyrosolvens DSM 2782, version 2.01. It holds 10 reactions and 10 genes.

reaction | equation | compartment | EC | gene rule | PMID
Acetyl Coenzyme A C-Acetyltransferase | 2 Acetyl-CoA <-> Acetoacetyl-CoA + Coenzyme A | cytosol | 2.3.1.9 | - | -
anthranilate synthase | chorismate + L-glutamine -> anthranilate + L-glutamate + proton + Pyruvate | cytosol | 4.1.3.27 | CPAP_RS07745 and CPAP_RS07740 | -
anthranilate phosphoribosyltransferase | anthranilate + 5-Phospho-alpha-D-ribose 1-diphosphate -> Diphosphate + N-(5-Phospho-D-ribosyl)anthranilate | cytosol | 2.4.2.18 | CPAP_RS07735 | -
phosphoribosylanthranilate isomerase | N-(5-Phospho-D-ribosyl)anthranilate <-> 1-(2-Carboxyphenylamino)-1-deoxy-D-ribulose 5-phosphate | cytosol | 5.3.1.24 | CPAP_RS07725 | -
indole-3-glycerol-phosphate synthase | 1-(2-Carboxyphenylamino)-1-deoxy-D-ribulose 5-phosphate + proton -> C-(3-Indolyl)-glycerol 3-phosphate + Carbon dioxide + Water | cytosol | 4.1.1.48 | CPAP_RS07730 | -
tryptophan synthase (indoleglycerol phosphate) | C-(3-Indolyl)-glycerol 3-phosphate + L-serine -> Glyceraldehyde 3-phosphate + Water + L-tryptophan | cytosol | 4.2.1.20 | CPAP_RS07720 and (CPAP_RS00525 or CPAP_RS18610 or CPAP_RS07715) | -
(1S,2R)-1-C-(indol-3-yl)glycerol 3-phosphate | C-(3-Indolyl)-glycerol 3-phosphate <-> Glyceraldehyde 3-phosphate + Indole | cytosol | 4.2.1.20 | CPAP_RS07720 and (CPAP_RS18610 or CPAP_RS00525 or CPAP_RS07715) | -
tryptophan synthase (indole) | Indole + L-serine -> Water + L-tryptophan | cytosol | 4.2.1.122, 4.2.1.20 | (CPAP_RS00525 or CPAP_RS07715 or CPAP_RS18610) and CPAP_RS07720 | -
Tryptophanase (L-tryptophan) irreversible | Water + L-tryptophan -> Indole + Ammonium + Pyruvate | cytosol | - | CPAP_RS02845 | -
anthranilate synthase 2 | chorismate + Ammonium -> anthranilate + Water + proton + Pyruvate | cytosol | 4.1.3.27 | CPAP_RS07740 and CPAP_RS07745 | -

Genes: CPAP_RS07735, CPAP_RS07745, CPAP_RS07740, CPAP_RS07730, CPAP_RS07725, CPAP_RS02845, CPAP_RS07720, CPAP_RS00525, CPAP_RS18610, CPAP_RS07715